Photosynthesis > photophosphorylation > ATP synthase complex > peripheral CF1 subcomplex > subunit gamma
Aquilegia oxysepala, MapMan bin assignment (PLAZA 5.0)

Identifier: 1.1.9.2.3
Parent bin: Photosynthesis > photophosphorylation > ATP synthase complex > peripheral CF1 subcomplex

Genes assigned to this bin (1):
- Aqoxy1G02146
